NAD(+) biosynthesis in Granulicella rosea

Class: Cofactor biosynthesis. Proteins placed by automatic annotation (unreviewed entries).

Sub-pathway: iminoaspartate from L-aspartate (oxidase route)
Step 1 of 1: L-aspartate oxidase (EC 1.4.3.16). Genes: SAMN05421770_101776 (A0A239E3W5)
  L-aspartate + O2 = iminosuccinate + H2O2 [RHEA:25876]

Sub-pathway: nicotinate D-ribonucleotide from nicotinate
Step 1 of 1: nicotinate phosphoribosyltransferase (EC 6.3.4.21). Genes: pncB (SAMN05421770_101684, A0A239DX66)
  5-phospho-alpha-D-ribose 1-diphosphate + nicotinate + ATP + H2O = nicotinate beta-D-ribonucleotide + ADP + phosphate + diphosphate [RHEA:36163]

Sub-pathway: deamido-NAD(+) from nicotinate D-ribonucleotide
Step 1 of 1: nicotinate-nucleotide adenylyltransferase (EC 2.7.7.18). Genes: nadD (SAMN05421770_107262, A0A239LUV7)
  nicotinate beta-D-ribonucleotide + ATP + H(+) = deamido-NAD(+) + diphosphate [RHEA:22860]

Sub-pathway: NAD(+) from deamido-NAD(+) (L-Gln route)
Step 1 of 1: NAD(+) synthase (glutamine-hydrolyzing) (EC 6.3.5.1). Genes: nadE (SAMN05421770_103454, A0A239J602)
  deamido-NAD(+) + L-glutamine + ATP + H2O = L-glutamate + AMP + diphosphate + NAD(+) + H(+) [RHEA:24384]

Sub-pathway: quinolinate from iminoaspartate
Step 1 of 1: quinolinate synthase (EC 2.5.1.72). Genes: nadA (SAMN05421770_101782, A0A239E5U2)
  iminosuccinate + dihydroxyacetone phosphate = quinolinate + phosphate + 2 H2O + H(+) [RHEA:25888]

Not placed at a step:
Other members. Genes: SAMN05421770_105182 (A0A239KS29)
